Organism: Candidatus Liberibacter americanus str. Sao Paulo. Proteins placed by automatic annotation (unreviewed entries).

Sub-pathway: 2-hydroxy-3-oxobutyl phosphate from D-ribulose 5-phosphate
Step 1 of 1: 3,4-dihydroxy-2-butanone-4-phosphate synthase (EC 4.1.99.12). Genes: ribB (lam_287, U6B4W6)
  D-ribulose 5-phosphate = (2S)-2-hydroxy-3-oxobutyl phosphate + formate + H(+) [RHEA:18457]

Sub-pathway: 5-amino-6-(D-ribitylamino)uracil from GTP
Step 2 of 4: diaminohydroxyphosphoribosylaminopyrimidine deaminase (EC 3.5.4.26); 5-amino-6-(5-phosphoribosylamino)uracil reductase (EC 1.1.1.193). Genes: ribD (lam_330, U6B478)
  2,5-diamino-6-hydroxy-4-(5-phosphoribosylamino)-pyrimidine + H2O + H(+) = 5-amino-6-(5-phospho-D-ribosylamino)uracil + NH4(+) [RHEA:21868]
  5-amino-6-(5-phospho-D-ribitylamino)uracil + NADP(+) = 5-amino-6-(5-phospho-D-ribosylamino)uracil + NADPH + H(+) [RHEA:17845]

Sub-pathway: riboflavin from 2-hydroxy-3-oxobutyl phosphate and 5-amino-6-(D-ribitylamino)uracil
Step 1 of 2: 6,7-dimethyl-8-ribityllumazine synthase (EC 2.5.1.78). Genes: ribH (lam_332, U6B7K9)
  (2S)-2-hydroxy-3-oxobutyl phosphate + 5-amino-6-(D-ribitylamino)uracil = 6,7-dimethyl-8-(1-D-ribityl)lumazine + phosphate + 2 H2O + H(+) [RHEA:26152]

Pathway: riboflavin biosynthesis (cofactor biosynthesis) in Candidatus Liberibacter americanus str. Sao Paulo.
